Phospholipid metabolism in Glutamicibacter soli

Class: Lipid metabolism. Proteins placed by automatic annotation (unreviewed entries).

Other members. Genes: pgsA (C1H84_03810, A0A365YKN1)
